Organism: Heliocybe sulcata. Proteins placed by automatic annotation (unreviewed entries).

Other members. Genes: OE88DRAFT_1715442 (A0A5C3MIM7), OE88DRAFT_1653732 (A0A5C3NN77)

Pathway: protein neddylation (protein modification) in Heliocybe sulcata.
